# Caldicellulosiruptor changbaiensis CBS-Z

Carbohydrate-active enzymes of this genome, by CAZy family (locus or protein name [GenBank protein]).
Taxonomy ID: 1222016
Lineage: cellular organisms; Bacteria; Bacillati; Bacillota; Bacillota incertae sedis; Caldicellulosiruptorales; Caldicellulosiruptoraceae; Caldicellulosiruptor
Glycoside Hydrolases (GH) in 69 proteins; GlycosylTransferases (GT) in 30 proteins; Polysaccharide Lyases (PL) in 1 proteins; Carbohydrate Esterases (CE) in 5 proteins; Carbohydrate-Binding Modules (CBM) in 21 proteins

GH1 (1): ELD05_02305 [AZT89593.1]
GH2 (4): ELD05_04225 [AZT89922.1]; ELD05_03735 [AZT89837.1]; ELD05_01690 [AZT89494.1]; ELD05_00645 [AZT89311.1]
GH3 (1): ELD05_12130 [AZT91302.1]
GH4 (2): ELD05_04050 [AZT89895.1]; ELD05_08625 [AZT90702.1]
GH5 (1): ELD05_00720 [AZT89324.1]
GH5+CBM28 (1): ELD05_11560 [AZT91215.1]
GH5+CBM3+CBM3+GH44 (1): ELD05_09465 [AZT90850.1]
GH9+CBM3+CBM3+CBM3+GH48 (1): ELD05_09470 [AZT90851.1]
GH9+CBM3+GH5 (1): ELD05_09440 [AZT90847.1]
GH10 (3): ELD05_12690 [AZT91389.1]; ELD05_01025 [AZT89379.1]; ELD05_12705 [AZT91715.1]
GH10+CBM3+CBM3+GH48 (1): ELD05_09460 [AZT90849.1]
GH13 (5): ELD05_01020 [AZT89378.1]; ELD05_01890 [AZT89525.1]; ELD05_01975 [AZT89542.1]; ELD05_00090 (fragment) [AZT89216.1]; ELD05_12810 [AZT91717.1]
GH15 (1): ELD05_00680 [AZT89318.1]
GH23 (2): ELD05_07730 [AZT90545.1]; ELD05_06225 [AZT90270.1]
GH24 (1): ELD05_02560 [AZT89632.1]
GH26 (1): ELD05_11640 [AZT91229.1]
GH28 (2): ELD05_01685 [AZT89493.1]; ELD05_11635 [AZT91228.1]
GH29 (1): ELD05_03800 [AZT89850.1]
GH30 (1): ELD05_13325 [AZT91498.1]
GH31 (1): ELD05_03880 (YicI) [AZT89866.1]
GH32 (1): ELD05_02435 [AZT89613.1]
GH36 (1): ELD05_02445 [AZT89614.1]
GH39 (2): ELD05_12710 [AZT91392.1]; ELD05_12685 [AZT91388.1]
GH42 (1): ELD05_09755 [AZT90904.1]
GH43 (1): ELD05_08635 [AZT90704.1]
GH43+CBM22+CBM91+GH43+CBM6 (1): ELD05_12720 [AZT91394.1]
GH43+CBM91 (1): ELD05_01675 [AZT89491.1]
GH51 (2): ELD05_08630 [AZT90703.1]; ELD05_08640 [AZT90705.1]
GH65 (2): ELD05_02050 [AZT89550.1]; ELD05_02075 [AZT89555.1]
GH67 (1): ELD05_04210 [AZT89919.1]
GH94 (2): ELD05_02310 [AZT89594.1]; ELD05_02315 [AZT89595.1]
GH95 (1): ELD05_03730 [AZT89836.1]
GH105 (1): ELD05_01680 [AZT89492.1]
GH106 (3): ELD05_01965 [AZT89540.1]; ELD05_03705 [AZT89831.1]; ELD05_03785 [AZT89847.1]
GH127 (1): ELD05_11305 [AZT91169.1]
GH130 (5): ELD05_01305 (fragment) [AZT91605.1]; ELD05_01495 [AZT89457.1]; ELD05_11060 [AZT91128.1]; ELD05_10660 [AZT91060.1]; ELD05_01300 [AZT91604.1]
GH159 (1): ELD05_02025 [AZT91609.1]
GH161 (1): ELD05_13400 [AZT91510.1]
GT1 (1): ELD05_02110 [AZT89561.1]
GT2 (7): ELD05_13045 [AZT91452.1]; ELD05_12800 [AZT91409.1]; ELD05_01345 [AZT89434.1]; ELD05_06915 [AZT90395.1]; ELD05_12895 [AZT91424.1]; ELD05_12910 [AZT91427.1]; ELD05_13550 [AZT91535.1]
GT4 (9): ELD05_13610 [AZT91543.1]; ELD05_07595 [AZT90520.1]; ELD05_03835 [AZT89857.1]; ELD05_00975 [AZT89371.1]; ELD05_13595 [AZT91541.1]; ELD05_07680 [AZT90536.1]; ELD05_12900 [AZT91425.1]; ELD05_07285 [AZT90464.1]; ELD05_02320 [AZT89596.1]
GT5 (1): ELD05_10960 (GlgA) [AZT91110.1]
GT26 (1): ELD05_03855 (CsaB) [AZT89861.1]
GT28 (2): ELD05_09170 [AZT90795.1]; ELD05_10265 (MurG) [AZT90994.1]
GT35 (2): ELD05_01990 (GlgP) [AZT89545.1]; ELD05_10965 [AZT91111.1]
GT39 (1): ELD05_09435 [AZT90846.1]
GT51 (1): ELD05_12580 [AZT91374.1]
GT119 (2): ELD05_10270 (FtsW) [AZT91687.1]; ELD05_06935 (RodA) [AZT90399.1]
GT121 (1): ELD05_09300 [AZT90820.1]
GTnc (2): ELD05_09235 [AZT90808.1]; ELD05_09290 [AZT90818.1]
PL26 (1): ELD05_03725 [AZT89835.1]
CE4 (2): ELD05_06110 [AZT90247.1]; ELD05_09335 [AZT90827.1]
CE9 (1): ELD05_13330 (NagA) [AZT91499.1]
CE12 (1): ELD05_12025 [AZT91282.1]
CE20 (1): ELD05_01035 [AZT89381.1]
CBM22+CBM22+GH10 (2): ELD05_12715 [AZT91393.1]; ELD05_11435 [AZT91192.1]
CBM41+CBM48+GH13+CBM20 (1): ELD05_11470 (PulA) [AZT91199.1]
CBM48+GH13 (2): ELD05_11600 (PulA) [AZT91223.1]; ELD05_10945 (GlgB) [AZT91107.1]
CBM50 (3): ELD05_02670 (SafA) [AZT89647.1]; ELD05_01575 [AZT89471.1]; ELD05_12680 [AZT91387.1]
CBM50+CBM50 (1): ELD05_10925 [AZT91103.1]
CBM54 (1): ELD05_13475 [AZT91524.1]